Organism: Manihot esculenta

Inferred computationally, by protein orthology, from the curated rice pathway; names of forms and residue numbers follow that pathway's proteins.

Steps in order:

Reaction 1: geranylgeranyl diphosphate+NADPH->dihydrogeranylgeranyl-PP+NADP+
Inputs: geranylgeranyl diphosphate + NADPH
Outputs: dihydrogeranylgeranyl-PP + NADP+
Takes place in: plastid stroma
Catalysed by: LOC110599909, oxidoreductase activity, acting on the CH-CH group of donors, NAD or NADP as acceptor (EC 1.3.1)
Where:
  geranylgeranyl diphosphate = 2-trans,6-trans,10-trans-geranylgeranyl diphosphate
Leads to: step 2

Reaction 2: dihydrogeranylgeranyl-PP+NADPH->tetrahydrogeranylgeranyl-PP+NADP+
Inputs: NADPH + dihydrogeranylgeranyl-PP
Outputs: tetrahydrogeranylgeranyl-PP + NADP+
Takes place in: plastid stroma
Catalysed by: LOC110599909, oxidoreductase activity, acting on the CH-CH group of donors, NAD or NADP as acceptor (EC 1.3.1)
Leads to: step 3

Reaction 3: tetrahydrogeranylgeranyl-PP+NADPH->phytyl-PP+NADP+
Inputs: tetrahydrogeranylgeranyl-PP + NADPH
Outputs: phytyl-PP + NADP+
Takes place in: plastid stroma
Catalysed by: LOC110599909, oxidoreductase activity, acting on the CH-CH group of donors, NAD or NADP as acceptor (EC 1.3.1)
Where:
  phytyl-PP = (E)-3,7,11,15-tetramethylhexadec-2-en-1-yl diphosphate

Members (1): LOC110599909

Name of the pathway: Phytyl-PP biosynthesis
Plant Reactome R-MES-1119602; GO: phytyl diphosphate biosynthetic process (GO:0033521)

Part of: Secondary metabolism